One carbon pool by folate - Lactobacillus gasseri ATCC 33323
KEGG pathway lga00670
Organism: Lactobacillus gasseri ATCC 33323 (Prokaryotes > Bacteria > Bacilli > Lactobacillus)
The steps and any description are KEGG's general ones. This genome's genes are matched to them by orthology.
Class: Metabolism > Metabolism of cofactors and vitamins

[C1-unit interconversion, prokaryotes (module M00140, complete in this genome)]
1) Tetrahydrofolate <=> 5,10-Methylenetetrahydrofolate. 5,10-Methylenetetrahydrofolate + Glycine + H2O <=> Tetrahydrofolate + L-Serine (R00945, EC 2.1.2.1). Catalysed by glycine hydroxymethyltransferase: LGAS_0256.
2) 5,10-Methylenetetrahydrofolate <=> 5,10-Methenyltetrahydrofolate. 5,10-Methylenetetrahydrofolate + NADP+ <=> 5,10-Methenyltetrahydrofolate + NADPH (R01220, EC 1.5.1.5). Catalysed by methylenetetrahydrofolate dehydrogenase (NADP+) / methenyltetrahydrofolate cyclohydrolase: LGAS_0751.
3) 5,10-Methenyltetrahydrofolate <=> 10-Formyltetrahydrofolate. 5,10-Methenyltetrahydrofolate + H2O <=> 10-Formyltetrahydrofolate + H+ (R01655, EC 3.5.4.9). Catalysed by methylenetetrahydrofolate dehydrogenase (NADP+) / methenyltetrahydrofolate cyclohydrolase: LGAS_0751.
4) 10-Formyltetrahydrofolate <=> Tetrahydrofolate. Tetrahydrofolate + Formate + ATP <=> ADP + Orthophosphate + 10-Formyltetrahydrofolate (R00943, EC 6.3.4.3). Catalysed by formate--tetrahydrofolate ligase: LGAS_1016.

[Further reactions]
- L-Methionine => S-Adenosyl-L-methionine. Orthophosphate + Diphosphate + S-Adenosyl-L-methionine <=> ATP + L-Methionine + H2O (R00177, EC 2.5.1.6). Catalysed by S-adenosylmethionine synthetase: LGAS_0456.
- 5,10-Methylenetetrahydrofolate <=> Dihydrofolate. dUMP + 5,10-Methylenetetrahydrofolate <=> Dihydrofolate + dTMP (R02101, EC 2.1.1.45). Catalysed by thymidylate synthase: LGAS_0830.
- Dihydrofolate <=> Tetrahydrofolate. Tetrahydrofolate + NAD+ <=> Dihydrofolate + NADH + H+ (R00936, EC 1.5.1.3). Catalysed by dihydrofolate reductase: LGAS_0831.
- Dihydrofolate <=> Tetrahydrofolate. Tetrahydrofolate + NADP+ <=> Dihydrofolate + NADPH + H+ (R00939, EC 1.5.1.3). Catalysed by dihydrofolate reductase: LGAS_0831.
- Folinic acid => 5,10-Methenyltetrahydrofolate. ATP + Folinic acid + H+ <=> ADP + Orthophosphate + 5,10-Methenyltetrahydrofolate (R02301, EC 6.3.3.2). Catalysed by 5-formyltetrahydrofolate cyclo-ligase: LGAS_1385.
- Folate => Tetrahydrofolate. Tetrahydrofolate + 2 NAD+ <=> Folate + 2 NADH + 2 H+ (R00937, EC 1.5.1.3). Catalysed by dihydrofolate reductase: LGAS_0831.
- Folate => Tetrahydrofolate. Tetrahydrofolate + 2 NADP+ <=> Folate + 2 NADPH + 2 H+ (R00940, EC 1.5.1.3). Catalysed by dihydrofolate reductase: LGAS_0831.
- Folate <=> Dihydrofolate. Dihydrofolate + NAD+ <=> Folate + NADH + H+ (R02235, EC 1.5.1.3). Catalysed by dihydrofolate reductase: LGAS_0831.
- Folate <=> Dihydrofolate. Dihydrofolate + NADP+ <=> Folate + NADPH + H+ (R02236, EC 1.5.1.3). Catalysed by dihydrofolate reductase: LGAS_0831.

[Modules complete in this genome]
- C1-unit interconversion, prokaryotes (M00140)
